Exopolysaccharide biosynthesis - Rhodovulum sp. P5
KEGG pathway rhc00543
Organism: Rhodovulum sp. P5 (Prokaryotes > Bacteria > Alphaproteobacteria > Rhodovulum)
Projected from a reference pathway through KEGG orthologs, so not all of it need apply to this organism.
Class: Metabolism > Glycan biosynthesis and metabolism

## Genes
RGUI_1059: Serine acetyltransferase [K00640; EC 2.3.1.30]
RGUI_1100: Serine acetyltransferase [K00640; EC 2.3.1.30]
RGUI_2279: Undecaprenyl-phosphate galactosephosphotransferase [K16566]
RGUI_2722: Undecaprenyl-phosphate galactosephosphotransferase [K16566]
